Clusters of the STRING functional association network
Organism: Oryza punctata
Each line gives the genes, then the name.

A0A0E0JE23, A0A0E0JFG1, A0A0E0JFT9, A0A0E0JIG8, A0A0E0JKK4, A0A0E0JP48, A0A0E0JU98, A0A0E0JV18, A0A0E0JVB5, A0A0E0JVV5, A0A0E0JWJ6, A0A0E0K118, A0A0E0K361, A0A0E0K6V8, A0A0E0K7R1, A0A0E0KCB3, A0A0E0KD67, A0A0E0KEE3, A0A0E0KFU4, A0A0E0KHD4, A0A0E0KIF1, A0A0E0KIY9, A0A0E0KMN3, A0A0E0KMN7, A0A0E0KMU1, A0A0E0KPI7, A0A0E0KPS3, A0A0E0KV21, A0A0E0KZ77, A0A0E0KZD2, A0A0E0L3C6, A0A0E0L4B9, A0A0E0L4K4, A0A0E0L7Q8, A0A0E0L8G1, A0A0E0LAP3, A0A0E0LHU8, A0A0E0LMP8, A0A0E0LWT9, A0A0E0LZ68, A0A0E0M0R3, A0A0E0M3D8, A0A0E0M4B4, A0A0E0MBD9, A0A0E0MBN6, A0A0E0MBX6, A0A0E0MEA2, A0A0E0MID6, A0A0E0MJ32, A0A0E0MNT5, A0A0E0MNU0, A0A0E0MQ01, G9C2U9_ORYPU -> Mostly uncharacterized, incl. Metallothionein, and Cytochrome c oxidase subunit VII
A0A0E0JE23, A0A0E0JFG1, A0A0E0JFT9, A0A0E0JIG8, A0A0E0JKK4, A0A0E0JP48, A0A0E0JU98, A0A0E0JV18, A0A0E0JVB5, A0A0E0JVV5, A0A0E0JWJ6, A0A0E0K118, A0A0E0K361, A0A0E0K6V8, A0A0E0KCB3, A0A0E0KD67, A0A0E0KEE3, A0A0E0KFU4, A0A0E0KHD4, A0A0E0KIF1, A0A0E0KIY9, A0A0E0KMN3, A0A0E0KMN7, A0A0E0KMU1, A0A0E0KPI7, A0A0E0KPS3, A0A0E0KZ77, A0A0E0KZD2, A0A0E0L3C6, A0A0E0L4B9, A0A0E0L4K4, A0A0E0L8G1, A0A0E0LAP3, A0A0E0LHU8, A0A0E0LMP8, A0A0E0LWT9, A0A0E0LZ68, A0A0E0M0R3, A0A0E0M3D8, A0A0E0M4B4, A0A0E0MBD9, A0A0E0MBN6, A0A0E0MBX6, A0A0E0MID6, A0A0E0MNT5, A0A0E0MNU0, A0A0E0MQ01, G9C2U9_ORYPU -> Mostly uncharacterized, incl. Metallothionein, and Cytochrome c oxidase subunit VII
A0A0E0JE23, A0A0E0JFG1, A0A0E0JIG8, A0A0E0JP48, A0A0E0JV18, A0A0E0JVB5, A0A0E0JVV5, A0A0E0K118, A0A0E0K361, A0A0E0KCB3, A0A0E0KD67, A0A0E0KEE3, A0A0E0KFU4, A0A0E0KHD4, A0A0E0KIF1, A0A0E0KIY9, A0A0E0KMN3, A0A0E0KMU1, A0A0E0KPI7, A0A0E0KPS3, A0A0E0KZ77, A0A0E0L3C6, A0A0E0L4B9, A0A0E0LAP3, A0A0E0LHU8, A0A0E0M0R3, A0A0E0M4B4, A0A0E0MBD9, A0A0E0MBN6, A0A0E0MID6, A0A0E0MNT5, A0A0E0MNU0, A0A0E0MQ01, G9C2U9_ORYPU -> Mostly uncharacterized, incl. Metallothionein, and Cytochrome c oxidase subunit VII
A0A0E0JE23, A0A0E0K118, A0A0E0K361, A0A0E0KCB3, A0A0E0KD67, A0A0E0KEE3, A0A0E0KFU4, A0A0E0KHD4, A0A0E0KMN3, A0A0E0KMU1, A0A0E0KZ77, A0A0E0L3C6, A0A0E0M0R3, A0A0E0MID6, A0A0E0MNT5, A0A0E0MNU0, A0A0E0MQ01, G9C2U9_ORYPU -> Mixed, incl. Metallothionein, and Cytochrome c oxidase subunit VII
A0A0E0JE23, A0A0E0K118, A0A0E0KD67, A0A0E0KFU4, A0A0E0KHD4, A0A0E0KMU1, A0A0E0L3C6, A0A0E0M0R3, A0A0E0MNT5, A0A0E0MNU0, A0A0E0MQ01 -> Mixed, incl. Metallothionein, and Cytochrome c oxidase subunit VII
A0A0E0JE23, A0A0E0K118, A0A0E0KD67, A0A0E0KMU1, A0A0E0MQ01 -> Mixed, incl. Serine incorporator (Serinc), and Ricin B-like lectin EULS3-like
A0A0E0JP48, A0A0E0JV18, A0A0E0JVB5, A0A0E0JVV5, A0A0E0KIF1, A0A0E0KIY9, A0A0E0KPI7, A0A0E0KPS3, A0A0E0L4B9, A0A0E0LAP3, A0A0E0LHU8, A0A0E0MBN6 -> Mostly uncharacterized, incl. Cytochrome c oxidase subunit VII, and Guanine nucleotide-binding protein subunit gamma 1/2
A0A0E0JV18, A0A0E0JVB5, A0A0E0JVV5, A0A0E0KIF1, A0A0E0KPS3, A0A0E0LAP3, A0A0E0LHU8 -> Mixed, incl. Cytochrome c oxidase subunit VII, and Guanine nucleotide-binding protein subunit gamma 1/2
A0A0E0JFT9, A0A0E0JKK4, A0A0E0K6V8, A0A0E0KMN7, A0A0E0LWT9, A0A0E0LZ68, A0A0E0M3D8 -> Mixed, incl. Tic22-like, and Cotton fibre expressed protein
A0A0E0K7R1, A0A0E0KV21, A0A0E0L7Q8, A0A0E0MEA2, A0A0E0MJ32 -> Mixed, incl. Whirly transcription factor, and V-type proton ATPase subunit S1/VOA1, transmembrane domain
A0A0E0JD40, A0A0E0JD68, A0A0E0JQF1, A0A0E0JT95, A0A0E0JWV2, A0A0E0K3W3, A0A0E0K543, A0A0E0K701, A0A0E0K8W6, A0A0E0K9F2, A0A0E0K9W4, A0A0E0KDM6, A0A0E0KJX1, A0A0E0KM26, A0A0E0KNN0, A0A0E0KUE2, A0A0E0KZQ4, A0A0E0L1C9, A0A0E0L251, A0A0E0L2A2, A0A0E0L2Y1, A0A0E0L8N7, A0A0E0L9Q8, A0A0E0LAN5, A0A0E0LPL6, A0A0E0LQX1, A0A0E0LT11, A0A0E0LU85, A0A0E0LUK0, A0A0E0M3A0, A0A0E0M4V0, A0A0E0M7C1, A0A0E0M9B9, A0A0E0MAS7, A0A0E0MQ34 -> Mostly uncharacterized, incl. Flowering-promoting factor 1, and Transcription factor MYC/MYB N-terminal
A0A0E0JD40, A0A0E0JD68, A0A0E0JQF1, A0A0E0JT95, A0A0E0K3W3, A0A0E0K543, A0A0E0K9F2, A0A0E0KDM6, A0A0E0KM26, A0A0E0KNN0, A0A0E0KUE2, A0A0E0KZQ4, A0A0E0L1C9, A0A0E0L251, A0A0E0L2A2, A0A0E0L2Y1, A0A0E0L8N7, A0A0E0L9Q8, A0A0E0LAN5, A0A0E0LPL6, A0A0E0LQX1, A0A0E0LT11, A0A0E0LU85, A0A0E0LUK0, A0A0E0M3A0, A0A0E0M7C1, A0A0E0MAS7, A0A0E0MQ34 -> Mixed, incl. Flowering-promoting factor 1, and Transcription factor MYC/MYB N-terminal
A0A0E0JD40, A0A0E0JQF1, A0A0E0JT95, A0A0E0K3W3, A0A0E0K543, A0A0E0K9F2, A0A0E0KDM6, A0A0E0KM26, A0A0E0KNN0, A0A0E0KUE2, A0A0E0KZQ4, A0A0E0L9Q8, A0A0E0LAN5, A0A0E0LPL6, A0A0E0LT11, A0A0E0M7C1, A0A0E0MQ34 -> Mixed, incl. Flowering-promoting factor 1, and Transcription factor MYC/MYB N-terminal
A0A0E0JD40, A0A0E0JT95, A0A0E0K3W3, A0A0E0K9F2, A0A0E0KDM6, A0A0E0KNN0, A0A0E0KUE2, A0A0E0KZQ4, A0A0E0L9Q8, A0A0E0LPL6, A0A0E0LT11, A0A0E0MQ34 -> Mixed, incl. Flowering-promoting factor 1, and Laminin-type EGF domain
A0A0E0K9F2, A0A0E0KDM6, A0A0E0KZQ4, A0A0E0L9Q8, A0A0E0LPL6, A0A0E0LT11 -> Mixed, incl. Flowering-promoting factor 1, and Laminin-type EGF domain
A0A0E0L1C9, A0A0E0L251, A0A0E0L8N7, A0A0E0LQX1, A0A0E0LU85, A0A0E0LUK0, A0A0E0M3A0 -> Mixed, incl. BORC complex, and DNA repair RAD52-like protein
A0A0E0JWV2, A0A0E0K701, A0A0E0K8W6, A0A0E0KJX1, A0A0E0M9B9 -> Mixed, incl. Diphthamide biosynthesis protein 3/4-like, and Xanthophyll biosynthetic process
A0A0E0JD62, A0A0E0JE65, A0A0E0JJB6, A0A0E0JJF0, A0A0E0JL45, A0A0E0JMZ2, A0A0E0JP13, A0A0E0JQU0, A0A0E0JSA4, A0A0E0JUY2, A0A0E0JVI7, A0A0E0JY45, A0A0E0JY46, A0A0E0K052, A0A0E0K0C4, A0A0E0K1U4, A0A0E0K3A4, A0A0E0K3P8, A0A0E0K6U0, A0A0E0KAR9, A0A0E0KIP6, A0A0E0KIU4, A0A0E0KJL2, A0A0E0KSZ5, A0A0E0KVQ3, A0A0E0KXB7, A0A0E0L4D6, A0A0E0L5R8, A0A0E0L9V4, A0A0E0L9W8, A0A0E0LC49, A0A0E0LD89, A0A0E0LEP4, A0A0E0LHZ4, A0A0E0LJF3, A0A0E0LJT7, A0A0E0LPS9, A0A0E0LPU3, A0A0E0LT16, A0A0E0LT42, A0A0E0LT81, A0A0E0M077, A0A0E0M2A2, A0A0E0M3S0, A0A0E0M613, A0A0E0MBT6, A0A0E0MER8, A0A0E0MF18, A0A0E0MFS0, A0A0E0MG49, A0A0E0MGT2, A0A0E0MIV8, A0A0E0MJ00, A0A0E0MMT6 -> Mostly uncharacterized, incl. Protein of unknown function DUF936, plant, and Nuclear pore outer ring
A0A0E0JD62, A0A0E0JE65, A0A0E0JJB6, A0A0E0JJF0, A0A0E0JMZ2, A0A0E0JP13, A0A0E0JQU0, A0A0E0JSA4, A0A0E0JUY2, A0A0E0JY45, A0A0E0JY46, A0A0E0K052, A0A0E0K0C4, A0A0E0K1U4, A0A0E0K3P8, A0A0E0K6U0, A0A0E0KAR9, A0A0E0KIP6, A0A0E0KIU4, A0A0E0KSZ5, A0A0E0KVQ3, A0A0E0KXB7, A0A0E0L5R8, A0A0E0L9V4, A0A0E0LC49, A0A0E0LD89, A0A0E0LEP4, A0A0E0LHZ4, A0A0E0LJF3, A0A0E0LJT7, A0A0E0LPS9, A0A0E0LPU3, A0A0E0LT16, A0A0E0LT42, A0A0E0LT81, A0A0E0M077, A0A0E0M2A2, A0A0E0M3S0, A0A0E0M613, A0A0E0MBT6, A0A0E0MER8, A0A0E0MF18, A0A0E0MFS0, A0A0E0MG49, A0A0E0MGT2, A0A0E0MIV8, A0A0E0MMT6 -> Mostly uncharacterized, incl. Nuclear pore outer ring, and Negative regulation of catabolic process
A0A0E0JD62, A0A0E0JE65, A0A0E0JJB6, A0A0E0JJF0, A0A0E0JMZ2, A0A0E0JP13, A0A0E0JQU0, A0A0E0JSA4, A0A0E0JUY2, A0A0E0JY45, A0A0E0JY46, A0A0E0K052, A0A0E0K1U4, A0A0E0K6U0, A0A0E0KIP6, A0A0E0KIU4, A0A0E0KVQ3, A0A0E0KXB7, A0A0E0L9V4, A0A0E0LC49, A0A0E0LD89, A0A0E0LEP4, A0A0E0LHZ4, A0A0E0LJF3, A0A0E0LJT7, A0A0E0LPS9, A0A0E0LPU3, A0A0E0LT42, A0A0E0LT81, A0A0E0M077, A0A0E0M3S0, A0A0E0M613, A0A0E0MBT6, A0A0E0MER8, A0A0E0MF18, A0A0E0MFS0, A0A0E0MG49, A0A0E0MIV8, A0A0E0MMT6 -> Mostly uncharacterized, incl. Negative regulation of catabolic process, and Folic acid binding
A0A0E0JD62, A0A0E0JJF0, A0A0E0JMZ2, A0A0E0JP13, A0A0E0JQU0, A0A0E0JUY2, A0A0E0JY45, A0A0E0JY46, A0A0E0K052, A0A0E0KIP6, A0A0E0KIU4, A0A0E0KXB7, A0A0E0L9V4, A0A0E0LC49, A0A0E0LD89, A0A0E0LHZ4, A0A0E0LJF3, A0A0E0LJT7, A0A0E0LPS9, A0A0E0LPU3, A0A0E0LT42, A0A0E0LT81, A0A0E0MBT6, A0A0E0MF18, A0A0E0MG49, A0A0E0MIV8, A0A0E0MMT6 -> Mostly uncharacterized, incl. Protein EXECUTER 1/2, and Transcription repressor OFP17
A0A0E0JJF0, A0A0E0JQU0, A0A0E0JY45, A0A0E0K052, A0A0E0KIU4, A0A0E0LC49, A0A0E0LHZ4, A0A0E0LPS9, A0A0E0LPU3, A0A0E0LT42, A0A0E0MMT6 -> Mostly uncharacterized, incl. Transcription repressor OFP17, and Regulation of protein binding
A0A0E0JQU0, A0A0E0K052, A0A0E0LC49, A0A0E0LPS9, A0A0E0LT42 -> Mixed, incl. Transcription repressor OFP17, and Protein SOSEKI, magnoliopsida
A0A0E0JD62, A0A0E0JMZ2, A0A0E0JP13, A0A0E0JUY2, A0A0E0L9V4, A0A0E0LD89, A0A0E0LJT7, A0A0E0LT81, A0A0E0MBT6, A0A0E0MF18, A0A0E0MG49, A0A0E0MIV8 -> Mostly uncharacterized, incl. Protein EXECUTER 1/2, and Protein of unknown function DUF4666
A0A0E0JD62, A0A0E0JMZ2, A0A0E0LD89, A0A0E0MBT6, A0A0E0MF18, A0A0E0MG49 -> Mixed, incl. Protein EXECUTER 1/2, and Protein of unknown function DUF4666
A0A0E0JD92, A0A0E0JEJ5, A0A0E0JGT9, A0A0E0JIF7, A0A0E0JK63, A0A0E0JK69, A0A0E0JKB1, A0A0E0JLE8, A0A0E0JMZ1, A0A0E0JQX7, A0A0E0JSQ9, A0A0E0JVL9, A0A0E0JW22, A0A0E0JWY5, A0A0E0JZY0, A0A0E0K1U6, A0A0E0K490, A0A0E0K4Q1, A0A0E0K5H3, A0A0E0K5J7, A0A0E0K8U7, A0A0E0KH31, A0A0E0KI20, A0A0E0KJD2, A0A0E0KL13, A0A0E0KL16, A0A0E0KNX0, A0A0E0KPC7, A0A0E0KQI1, A0A0E0KR55, A0A0E0KRI1, A0A0E0KW45, A0A0E0KW51, A0A0E0KWD7, A0A0E0KYL1, A0A0E0L2K7, A0A0E0L3D5, A0A0E0L610, A0A0E0L6E8, A0A0E0L8B1, A0A0E0LA09, A0A0E0LCF2, A0A0E0LCU3, A0A0E0LHZ7, A0A0E0LKT7, A0A0E0LL35, A0A0E0LLP1, A0A0E0LMA8, A0A0E0LPZ0, A0A0E0LR25, A0A0E0LX38, A0A0E0LXH7, A0A0E0LZF1, A0A0E0M505, A0A0E0M8G9, A0A0E0MCF6, A0A0E0MHZ4, A0A0E0MJL1, A0A0E0MLX8, A0A0E0MMB9 -> Mixed, incl. FKBP-type peptidyl-prolyl cis-trans isomerase, and Nuclear Receptor transcription pathway
A0A0E0JJB6, A0A0E0K6U0, A0A0E0KVQ3, A0A0E0LEP4, A0A0E0MFS0 -> Mixed, incl. Neurobeachin, alpha-solenoid region, and Collagen formation
A0A0E0K3P8, A0A0E0KAR9, A0A0E0KSZ5, A0A0E0L5R8, A0A0E0LT16, A0A0E0MGT2 -> Mixed, incl. Nuclear pore outer ring, and Large ribosomal RNA subunit accumulation protein YceD
A0A0E0JD92, A0A0E0JEJ5, A0A0E0JGT9, A0A0E0JIF7, A0A0E0JK63, A0A0E0JK69, A0A0E0JKB1, A0A0E0JLE8, A0A0E0JMZ1, A0A0E0JQX7, A0A0E0JSQ9, A0A0E0JW22, A0A0E0JWY5, A0A0E0JZY0, A0A0E0K1U6, A0A0E0K490, A0A0E0K4Q1, A0A0E0K5H3, A0A0E0K5J7, A0A0E0K8U7, A0A0E0KH31, A0A0E0KI20, A0A0E0KJD2, A0A0E0KL13, A0A0E0KL16, A0A0E0KNX0, A0A0E0KPC7, A0A0E0KQI1, A0A0E0KR55, A0A0E0KRI1, A0A0E0KW45, A0A0E0KW51, A0A0E0KWD7, A0A0E0KYL1, A0A0E0L3D5, A0A0E0L610, A0A0E0L6E8, A0A0E0L8B1, A0A0E0LA09, A0A0E0LCF2, A0A0E0LCU3, A0A0E0LKT7, A0A0E0LL35, A0A0E0LLP1, A0A0E0LMA8, A0A0E0LPZ0, A0A0E0LR25, A0A0E0LX38, A0A0E0LXH7, A0A0E0LZF1, A0A0E0M505, A0A0E0MCF6, A0A0E0MHZ4, A0A0E0MJL1, A0A0E0MMB9 -> Mixed, incl. FKBP-type peptidyl-prolyl cis-trans isomerase, and Nuclear Receptor transcription pathway
A0A0E0JL45, A0A0E0JVI7, A0A0E0K3A4, A0A0E0KJL2, A0A0E0L4D6, A0A0E0L9W8, A0A0E0MJ00 -> Mixed, incl. C2 domain, and Protein of unknown function DUF936, plant
A0A0E0K999, A0A0E0KEF4, A0A0E0LNQ5, A0A0E0M1E8, A0A0E0M1E9 -> Protein of unknown function DUF1997, and ZC3H15/TMA46 family, C-terminal
A0A0E0JD92, A0A0E0JEJ5, A0A0E0JGT9, A0A0E0JIF7, A0A0E0JK63, A0A0E0JK69, A0A0E0JKB1, A0A0E0JLE8, A0A0E0JQX7, A0A0E0JSQ9, A0A0E0JW22, A0A0E0JZY0, A0A0E0K1U6, A0A0E0K490, A0A0E0K5H3, A0A0E0K5J7, A0A0E0K8U7, A0A0E0KI20, A0A0E0KJD2, A0A0E0KL13, A0A0E0KL16, A0A0E0KNX0, A0A0E0KPC7, A0A0E0KQI1, A0A0E0KR55, A0A0E0KRI1, A0A0E0KW45, A0A0E0KW51, A0A0E0KWD7, A0A0E0L3D5, A0A0E0L6E8, A0A0E0L8B1, A0A0E0LA09, A0A0E0LCF2, A0A0E0LCU3, A0A0E0LKT7, A0A0E0LL35, A0A0E0LLP1, A0A0E0LMA8, A0A0E0LPZ0, A0A0E0LR25, A0A0E0LX38, A0A0E0LXH7, A0A0E0LZF1, A0A0E0M505, A0A0E0MCF6, A0A0E0MHZ4, A0A0E0MJL1, A0A0E0MMB9 -> Mixed, incl. FKBP-type peptidyl-prolyl cis-trans isomerase, and Nuclear Receptor transcription pathway
A0A0E0JQY8, A0A0E0JS54, A0A0E0JUI7, A0A0E0JV56, A0A0E0JYY8, A0A0E0K3F0, A0A0E0K5E2, A0A0E0K5T2, A0A0E0K950, A0A0E0KCI3, A0A0E0KIW5, PU11, A0A0E0KPQ0, A0A0E0KS87, A0A0E0KT88, A0A0E0KU10, A0A0E0KUK0, A0A0E0KVJ7, A0A0E0KX55, A0A0E0KYN9, A0A0E0L1F1, A0A0E0L1S1, A0A0E0L5G2, A0A0E0L7Z8, A0A0E0L8I7, A0A0E0LD39, A0A0E0LEG6, A0A0E0LJD6, A0A0E0LKF4, A0A0E0LLI3, A0A0E0LLV7, A0A0E0LM02, A0A0E0LPP1, A0A0E0LPP9, A0A0E0LRJ6, A0A0E0LS02, A0A0E0LS55, A0A0E0LT50, A0A0E0LVN0, A0A0E0LVP3, A0A0E0LXV3, A0A0E0LY08, A0A0E0LY94, A0A0E0M9G7, A0A0E0M9L3, A0A0E0MA26, A0A0E0MBJ8, A0A0E0MCV0, A0A0E0MDS6, A0A0E0MFV1, A0A0E0MIP8, A0A0E0MK38, A0A0E0MMC7, A0A0E0MNK0 -> Mostly uncharacterized, incl. Egg cell-secreted protein 1.1-1.5, and Cytochrome oxidase complex assembly protein 1
A0A0E0JQY8, A0A0E0JS54, A0A0E0JUI7, A0A0E0JV56, A0A0E0JYY8, A0A0E0K3F0, A0A0E0K5E2, A0A0E0K950, A0A0E0KCI3, PU11, A0A0E0KPQ0, A0A0E0KS87, A0A0E0KT88, A0A0E0KU10, A0A0E0KUK0, A0A0E0KX55, A0A0E0KYN9, A0A0E0L1F1, A0A0E0L1S1, A0A0E0L5G2, A0A0E0L7Z8, A0A0E0L8I7, A0A0E0LD39, A0A0E0LEG6, A0A0E0LJD6, A0A0E0LKF4, A0A0E0LLI3, A0A0E0LLV7, A0A0E0LM02, A0A0E0LPP1, A0A0E0LPP9, A0A0E0LRJ6, A0A0E0LS02, A0A0E0LS55, A0A0E0LT50, A0A0E0LVN0, A0A0E0LXV3, A0A0E0LY08, A0A0E0M9G7, A0A0E0M9L3, A0A0E0MA26, A0A0E0MBJ8, A0A0E0MCV0, A0A0E0MDS6, A0A0E0MIP8, A0A0E0MK38 -> Mostly uncharacterized, incl. Egg cell-secreted protein 1.1-1.5, and Cytochrome oxidase complex assembly protein 1
A0A0E0JS54, A0A0E0JUI7, A0A0E0JYY8, A0A0E0K3F0, A0A0E0K5E2, A0A0E0K950, A0A0E0KCI3, PU11, A0A0E0KPQ0, A0A0E0KT88, A0A0E0KU10, A0A0E0KUK0, A0A0E0KX55, A0A0E0KYN9, A0A0E0L1S1, A0A0E0L5G2, A0A0E0L7Z8, A0A0E0L8I7, A0A0E0LD39, A0A0E0LEG6, A0A0E0LJD6, A0A0E0LKF4, A0A0E0LLI3, A0A0E0LLV7, A0A0E0LM02, A0A0E0LPP9, A0A0E0LRJ6, A0A0E0LS55, A0A0E0LT50, A0A0E0LVN0, A0A0E0LXV3, A0A0E0LY08, A0A0E0M9G7, A0A0E0M9L3, A0A0E0MA26, A0A0E0MBJ8, A0A0E0MCV0, A0A0E0MDS6, A0A0E0MIP8, A0A0E0MK38 -> Mostly uncharacterized, incl. Egg cell-secreted protein 1.1-1.5, and Cytochrome oxidase complex assembly protein 1
A0A0E0JD92, A0A0E0JGT9, A0A0E0JIF7, A0A0E0JK63, A0A0E0JK69, A0A0E0JKB1, A0A0E0JLE8, A0A0E0JQX7, A0A0E0JSQ9, A0A0E0JW22, A0A0E0JZY0, A0A0E0K5H3, A0A0E0K5J7, A0A0E0KI20, A0A0E0KL13, A0A0E0KL16, A0A0E0KNX0, A0A0E0KPC7, A0A0E0KQI1, A0A0E0KR55, A0A0E0KRI1, A0A0E0KW45, A0A0E0KW51, A0A0E0KWD7, A0A0E0L3D5, A0A0E0L6E8, A0A0E0L8B1, A0A0E0LA09, A0A0E0LCF2, A0A0E0LCU3, A0A0E0LKT7, A0A0E0LL35, A0A0E0LLP1, A0A0E0LMA8, A0A0E0LPZ0, A0A0E0LR25, A0A0E0LX38, A0A0E0LXH7, A0A0E0LZF1, A0A0E0M505, A0A0E0MCF6, A0A0E0MJL1, A0A0E0MMB9 -> Mixed, incl. FKBP-type peptidyl-prolyl cis-trans isomerase, and Nuclear Receptor transcription pathway
A0A0E0JS54, A0A0E0JUI7, A0A0E0JYY8, A0A0E0K3F0, A0A0E0K5E2, A0A0E0K950, A0A0E0KCI3, PU11, A0A0E0KPQ0, A0A0E0KT88, A0A0E0KU10, A0A0E0KUK0, A0A0E0KX55, A0A0E0KYN9, A0A0E0L5G2, A0A0E0LJD6, A0A0E0LKF4, A0A0E0LLV7, A0A0E0LM02, A0A0E0LPP9, A0A0E0LRJ6, A0A0E0LS55, A0A0E0LT50, A0A0E0LVN0, A0A0E0LY08, A0A0E0M9G7, A0A0E0M9L3, A0A0E0MA26, A0A0E0MBJ8, A0A0E0MCV0, A0A0E0MDS6, A0A0E0MK38 -> Mostly uncharacterized, incl. Egg cell-secreted protein 1.1-1.5, and Cytochrome oxidase complex assembly protein 1
A0A0E0JS54, A0A0E0JUI7, A0A0E0JYY8, A0A0E0K5E2, A0A0E0K950, A0A0E0KCI3, A0A0E0KPQ0, A0A0E0KT88, A0A0E0KUK0, A0A0E0KX55, A0A0E0L5G2, A0A0E0LKF4, A0A0E0LLV7, A0A0E0LM02, A0A0E0LS55, A0A0E0LT50, A0A0E0LVN0, A0A0E0LY08, A0A0E0M9L3, A0A0E0MA26, A0A0E0MCV0, A0A0E0MDS6, A0A0E0MK38 -> Mixed, incl. Egg cell-secreted protein 1.1-1.5, and Cutin biosynthetic process
A0A0E0JS54, A0A0E0JUI7, A0A0E0JYY8, A0A0E0K5E2, A0A0E0KCI3, A0A0E0KUK0, A0A0E0LLV7, A0A0E0LM02, A0A0E0LVN0, A0A0E0LY08, A0A0E0M9L3, A0A0E0MK38 -> Mixed, incl. Egg cell-secreted protein 1.1-1.5, and Specification of symmetry
A0A0E0JUI7, A0A0E0JYY8, A0A0E0KCI3, A0A0E0LLV7, A0A0E0LVN0 -> Mixed, incl. Specification of symmetry, and Somatic cell DNA recombination
